Organism: Trypanosoma conorhini. Proteins placed by automatic annotation (unreviewed entries).

Member: 2-(3-amino-3-carboxypropyl)histidine synthase (EC 2.5.1.108). Genes: Tco025E_08923 (A0A3R7RCL8)
  L-histidyl-[translation elongation factor 2] + S-adenosyl-L-methionine = 2-[(3S)-amino-3-carboxypropyl]-L-histidyl-[translation elongation factor 2] + S-methyl-5'-thioadenosine + H(+) [RHEA:36783]
Member: diphthine methyl ester synthase (EC 2.1.1.314). Genes: Tco025E_02802 (A0A422Q0M7)
  2-[(3S)-amino-3-carboxypropyl]-L-histidyl-[translation elongation factor 2] + 4 S-adenosyl-L-methionine = diphthine methyl ester-[translation elongation factor 2] + 4 S-adenosyl-L-homocysteine + 3 H(+) [RHEA:42652]
Other members. Genes: Tco025E_06330 (A0A3R7N5B5)

Pathway: peptidyl-diphthamide biosynthesis (protein modification) in Trypanosoma conorhini.
